A KEGG organism pathway
Organism: Candidatus Nitrosoglobus terrae (Prokaryotes > Bacteria > other Gammaproteobacteria > Nitrosoglobus)
Projected from a reference pathway through KEGG orthologs, so not all of it need apply to this organism.

## Reaction sequence 1 (genes listed for only part of it)
1. CO2 + D-Ribulose 1,5-bisphosphate => 3-Phospho-D-glycerate. D-Ribulose 1,5-bisphosphate + CO2 + H2O <=> 2 3-Phospho-D-glycerate (R00024, EC 4.1.1.39). Catalysed by ribulose-bisphosphate carboxylase large chain: TAO_1268; ribulose-bisphosphate carboxylase small chain: TAO_1267.
2. 3-Phospho-D-glycerate => 3-Phospho-D-glyceroyl phosphate. ATP + 3-Phospho-D-glycerate <=> ADP + 3-Phospho-D-glyceroyl phosphate (R01512, EC 2.7.2.3). Catalysed by phosphoglycerate kinase: TAO_0387.
3. 3-Phospho-D-glyceroyl phosphate => D-Glyceraldehyde 3-phosphate. D-Glyceraldehyde 3-phosphate + Orthophosphate + NAD+ <=> 3-Phospho-D-glyceroyl phosphate + NADH + H+ (R01061, EC 1.2.1.12). Catalysed by glyceraldehyde 3-phosphate dehydrogenase (phosphorylating): TAO_0386.
4. D-Glyceraldehyde 3-phosphate <=> Glycerone phosphate (R01015, EC 5.3.1.1). Catalysed by triosephosphate isomerase (TIM): TAO_0405.
5. D-Glyceraldehyde 3-phosphate + Glycerone phosphate => D-Fructose 1,6-bisphosphate. D-Fructose 1,6-bisphosphate <=> Glycerone phosphate + D-Glyceraldehyde 3-phosphate (R01068, EC 4.1.2.13). Catalysed by fructose-bisphosphate aldolase, class II: TAO_0389.
6. D-Fructose 1,6-bisphosphate => D-Fructose 6-phosphate. D-Fructose 1,6-bisphosphate + H2O <=> D-Fructose 6-phosphate + Orthophosphate (R00762, EC 3.1.3.11). Catalysed by fructose-1,6-bisphosphatase I: TAO_0005.
7. D-Fructose 6-phosphate + D-Glyceraldehyde 3-phosphate <=> D-Erythrose 4-phosphate + D-Xylulose 5-phosphate (R01067, EC 2.2.1.1). Catalysed by transketolase: TAO_0385.
8. D-Erythrose 4-phosphate + Glycerone phosphate => Sedoheptulose 1,7-bisphosphate. Sedoheptulose 1,7-bisphosphate <=> Glycerone phosphate + D-Erythrose 4-phosphate (R01829, EC 4.1.2.13). Catalysed by fructose-bisphosphate aldolase, class II: TAO_0389.
9. From the product of step 7: D-Erythrose 4-phosphate + D-Fructose 6-phosphate => Sedoheptulose 7-phosphate + D-Glyceraldehyde 3-phosphate. Sedoheptulose 7-phosphate + D-Glyceraldehyde 3-phosphate <=> D-Erythrose 4-phosphate + D-Fructose 6-phosphate (R08575, EC 2.2.1.2). Catalysed by transaldolase: TAO_0974.
10. From the product of step 8: Sedoheptulose 1,7-bisphosphate => Sedoheptulose 7-phosphate. Reaction R01845. No gene is listed for this step.
11. Sedoheptulose 7-phosphate + D-Glyceraldehyde 3-phosphate <=> D-Ribose 5-phosphate + D-Xylulose 5-phosphate (R01641, EC 2.2.1.1). Catalysed by transketolase: TAO_0385.
12. D-Ribose 5-phosphate <=> D-Ribulose 5-phosphate (R01056, EC 5.3.1.6). Catalysed by ribose 5-phosphate isomerase A: TAO_0528.
13. From the product of step 11: D-Xylulose 5-phosphate => D-Ribulose 5-phosphate. D-Ribulose 5-phosphate <=> D-Xylulose 5-phosphate (R01529, EC 5.1.3.1). Catalysed by ribulose-phosphate 3-epimerase: TAO_1510.
14. D-Ribulose 5-phosphate => D-Ribulose 1,5-bisphosphate. ATP + D-Ribulose 5-phosphate <=> ADP + D-Ribulose 1,5-bisphosphate (R01523, EC 2.7.1.19). Catalysed by phosphoribulokinase: TAO_0372.

## Further reactions
Phosphoenolpyruvate => Oxaloacetate. Orthophosphate + Oxaloacetate <=> H2O + Phosphoenolpyruvate + CO2 (R00345, EC 4.1.1.31). Catalysed by phosphoenolpyruvate carboxylase: TAO_1559.

Name of this pathway: Carbon fixation in photosynthetic organisms - Candidatus Nitrosoglobus terrae
KEGG pathway ntt00710
Class: Metabolism > Energy metabolism

## Modules complete in this genome
Reductive pentose phosphate cycle (Calvin cycle) (M00165)
